# Benzoate degradation - Thermococcus nautili
KEGG pathway tnu00362
Organism: Thermococcus nautili (Prokaryotes > Archaea > Methanobacteriota > Thermococcus)
Genes are placed on KEGG's reference pathway by orthology. The organism may not use every step.
Class: Metabolism > Xenobiotics biodegradation and metabolism

Reactions:
- Acetoacetyl-CoA => Acetyl-CoA. 2 Acetyl-CoA <=> CoA + Acetoacetyl-CoA (R00238, EC 2.3.1.9). Catalysed by acetyl-CoA C-acetyltransferase: BD01_1729.
- Glutaconyl-1-CoA => Crotonoyl-CoA. Glutaconyl-1-CoA <=> Crotonoyl-CoA + CO2 (R03028, EC 1.3.8.6, 7.2.4.5). Catalysed by carboxybiotin decarboxylase: BD01_2084; glutaconyl-CoA/methylmalonyl-CoA decarboxylase subunit gamma: BD01_2083; glutaconyl-CoA/methylmalonyl-CoA decarboxylase subunit delta: BD01_2082.
